# Protein biosynthesis > ribosome biogenesis > large ribosomal subunit (LSU) > LSU proteome > component RPL32

Organism: Durio zibethinus
Source: MapMan bin assignment (PLAZA 5.0)

Genes assigned to this bin (5):
- Duzib133G0770
- Duzib235G0373
- Duzib192G0832
- Duzib138G1832
- Duzib211G0429

Identifier: 17.1.2.1.33
Parent bin: Protein biosynthesis > ribosome biogenesis > large ribosomal subunit (LSU) > LSU proteome
